Organism: Aspergillus oryzae RIB40. Proteins placed by automatic annotation (unreviewed entries).

Sub-pathway: myo-inositol from D-glucose 6-phosphate
Step 1 of 2: inositol-3-phosphate synthase (EC 5.5.1.4). Genes: AO090701000359 (Q2U8N4)
  D-glucose 6-phosphate = 1D-myo-inositol 3-phosphate [RHEA:10716]
Step 2 of 2: inositol-phosphate phosphatase (EC 3.1.3.25). Genes: AO090038000262 (Q2U2Z1), AO090124000088 (Q2U729)
  a myo-inositol phosphate + H2O = myo-inositol + phosphate [RHEA:24056]

Pathway: myo-inositol biosynthesis (polyol metabolism) in Aspergillus oryzae RIB40.
